Organism: Streptomyces apricus. Proteins placed by automatic annotation (unreviewed entries).

Member: pyridoxal 5'-phosphate synthase (glutamine hydrolyzing) (EC 4.3.3.6). Genes: pdxS (FGF04_08360, A0A5B0BFD9)
  aldehydo-D-ribose 5-phosphate + D-glyceraldehyde 3-phosphate + L-glutamine = pyridoxal 5'-phosphate + L-glutamate + phosphate + 3 H2O + H(+) [RHEA:31507]
Member: pyridoxal 5'-phosphate synthase (glutamine hydrolyzing) (EC 4.3.3.6); glutaminase (EC 3.5.1.2). Genes: pdxT (FGF04_08355, A0A5B0BFD0)
  aldehydo-D-ribose 5-phosphate + D-glyceraldehyde 3-phosphate + L-glutamine = pyridoxal 5'-phosphate + L-glutamate + phosphate + 3 H2O + H(+) [RHEA:31507]
  L-glutamine + H2O = L-glutamate + NH4(+) [RHEA:15889]

Pathway: pyridoxal 5'-phosphate biosynthesis (cofactor biosynthesis) in Streptomyces apricus.
